Pathway: Lipopolysaccharide biosynthesis - Vigna angularis (adzuki bean)
KEGG pathway var00540
Organism: Vigna angularis (adzuki bean) (Eukaryotes > Plants > Eudicots > Pea family)
Genes are placed on KEGG's reference pathway by orthology. The organism may not use every step.
Class: Metabolism > Glycan biosynthesis and metabolism

KDO2-lipid A biosynthesis, Raetz pathway, LpxL-LpxM type (module M00060, partly present)
1. UDP-N-acetyl-alpha-D-glucosamine => UDP-3-O-(3-hydroxytetradecanoyl)-N-acetylglucosamine. (3R)-3-Hydroxytetradecanoyl-[acyl-carrier protein] + UDP-N-acetyl-alpha-D-glucosamine <=> Acyl-carrier protein + UDP-3-O-(3-hydroxytetradecanoyl)-N-acetylglucosamine (R04567, EC 2.3.1.129). Catalysed by UDP-N-acetylglucosamine acyltransferase: 108344873.
2. UDP-3-O-(3-hydroxytetradecanoyl)-N-acetylglucosamine => UDP-3-O-(3-hydroxytetradecanoyl)-D-glucosamine. UDP-3-O-(3-hydroxytetradecanoyl)-N-acetylglucosamine + H2O <=> UDP-3-O-(3-hydroxytetradecanoyl)-D-glucosamine + Acetate (R04587, EC 3.5.1.108). Catalysed by UDP-3-O-[3-hydroxymyristoyl] N-acetylglucosamine deacetylase: 108334700.
3. UDP-3-O-(3-hydroxytetradecanoyl)-D-glucosamine => UDP-2,3-bis(3-hydroxytetradecanoyl)glucosamine. UDP-3-O-(3-hydroxytetradecanoyl)-D-glucosamine + (3R)-3-Hydroxytetradecanoyl-[acyl-carrier protein] <=> UDP-2,3-bis(3-hydroxytetradecanoyl)glucosamine + Acyl-carrier protein (R04550, EC 2.3.1.191). Catalysed by UDP-3-O-[3-hydroxymyristoyl] glucosamine N-acyltransferase: 108319946.
4. UDP-2,3-bis(3-hydroxytetradecanoyl)glucosamine => Lipid X. Reaction R04549. No gene is listed for this step.
5. UDP-2,3-bis(3-hydroxytetradecanoyl)glucosamine + Lipid X => Lipid A disaccharide. UDP-2,3-bis(3-hydroxytetradecanoyl)glucosamine + Lipid X <=> UDP + Lipid A disaccharide (R04606, EC 2.4.1.182). Catalysed by lipid-A-disaccharide synthase: 108340228.
6. Lipid A disaccharide => 2,3,2'3'-Tetrakis(3-hydroxytetradecanoyl)-D-glucosaminyl-1,6-beta-D-glucosamine 1,4'-bisphosphate. ATP + Lipid A disaccharide <=> ADP + 2,3,2'3'-Tetrakis(3-hydroxytetradecanoyl)-D-glucosaminyl-1,6-beta-D-glucosamine 1,4'-bisphosphate (R04657, EC 2.7.1.130). Catalysed by tetraacyldisaccharide 4'-kinase: 108321935.
7. 2,3,2'3'-Tetrakis(3-hydroxytetradecanoyl)-D-glucosaminyl-1,6-beta-D-glucosamine 1,4'-bisphosphate => 3-Deoxy-D-manno-octulosonyl-lipid IV(A). 2,3,2'3'-Tetrakis(3-hydroxytetradecanoyl)-D-glucosaminyl-1,6-beta-D-glucosamine 1,4'-bisphosphate + CMP-3-deoxy-D-manno-octulosonate <=> 3-Deoxy-D-manno-octulosonyl-lipid IV(A) + CMP (R04658, EC 2.4.99.12). Catalysed by 3-deoxy-D-manno-octulosonic-acid transferase: 108324325.
8. 3-Deoxy-D-manno-octulosonyl-lipid IV(A) => KDO2-lipid IVA. 3-Deoxy-D-manno-octulosonyl-lipid IV(A) + CMP-3-deoxy-D-manno-octulosonate <=> KDO2-lipid IVA + CMP (R05074, EC 2.4.99.13). Catalysed by 3-deoxy-D-manno-octulosonic-acid transferase: 108324325.
9. KDO2-lipid IVA => Lauroyl-KDO2-lipid IV(A). Reaction R05146. No gene is listed for this step.
10. Lauroyl-KDO2-lipid IV(A) => KDO2-lipid A. Reaction R05075. No gene is listed for this step.

Further reactions
- 3-Deoxy-D-manno-octulosonyl-lipid IV(A) + CMP-3-deoxy-D-manno-octulosonate <=> Di[3-deoxy-D-manno-octulosonyl]-lipid IV(A) + CMP (R06285, EC 2.4.99.13). Catalysed by 3-deoxy-D-manno-octulosonic-acid transferase: 108324325.
